Sphingolipid metabolism in Elizabethkingia miricola
Subsystem of 172045.13 (emmamglass/ProbioticsAndWomensHealth), a genome-scale metabolic model of Elizabethkingia miricola. It holds 5 reactions and 12 genes.
The model file names no subsystems; reactions are grouped by the subsystem or pathway that their identifiers have in BiGG, VMH, KEGG or MetaCyc, so a group may be only a fragment of its pathway.
The model names genes by KEGG entries, such as lst:LSS_20845. These are probably homologs, not this organism's own genes.

- Sphingomyelin + H2O ⇌ Ceramide + Phosphocholine + H+ in the cytosol. Sphingomyelin cholinephosphohydrolase (EC 3.1.4.12), encoded by lst:LSS_20845.
- Sulfatide + H2O ⇌ Sulfate + H+ + Cerebroside in the cytosol. Sulfatide sulfohydrolase (EC 3.1.6.1, 3.1.6.8), encoded by bcac:CGC64_04205 or elz:FCS00_16235 or nko:Niako_0189.
- Cerebroside + 5-acetamido-3,5-dideoxy-D-glycero-beta-D-galacto-non-2-ulopyranosonate ⇌ GM4 + H2O in the cytosol. Acylneuraminyl hydrolase (EC 3.2.1.18), encoded by stsi:A4E84_33700 or tpyo:X956_00875.
- Digalactosylceramide + H2O ⇌ beta D-Galactose + Cerebroside in the cytosol. Digalactosylceramide galactohydrolase (EC 3.2.1.22), encoded by egm:AYC65_10295 or elb:VO54_01130.
- LacCer + H2O ⇌ alpha-D-Galactose + Glucocerebroside in the cytosol. R06099 (EC 3.2.1.23), encoded by alus:STSP2_02529 or elb:VO54_02973 or ego:BBD34_07070 or elz:FCS00_18045.

Genes: lst:LSS_20845, stsi:A4E84_33700, tpyo:X956_00875, bcac:CGC64_04205, elz:FCS00_16235, nko:Niako_0189, alus:STSP2_02529, elb:VO54_02973, ego:BBD34_07070, elz:FCS00_18045, egm:AYC65_10295, elb:VO54_01130